Pathway: Pentose and glucuronate interconversions - Novosphingobium pentaromativorans
KEGG pathway npn00040
Organism: Novosphingobium pentaromativorans (Prokaryotes > Bacteria > Alphaproteobacteria > Novosphingobium)
Derived from the reference map by orthology, which does not show that the pathway is active here.
Class: Metabolism > Carbohydrate metabolism

## Reactions
UDP-glucose <=> UDP-glucuronate. UDP-glucose + H2O + 2 NAD+ <=> UDP-glucuronate + 2 NADH + 2 H+ (R00286, EC 1.1.1.22). Catalysed by UDPglucose 6-dehydrogenase: JI59_14565.
D-Glucose 1-phosphate => UDP-glucose. UTP + D-Glucose 1-phosphate <=> Diphosphate + UDP-glucose (R00289, EC 2.7.7.9). Catalysed by UTP--glucose-1-phosphate uridylyltransferase: JI59_11200.
L-Xylulose <=> L-Lyxose (R01906, EC 5.3.1.-). Catalysed by L-rhamnose isomerase / sugar isomerase: JI59_20825.
2,5-Dioxopentanoate => 2-Oxoglutarate. 2,5-Dioxopentanoate + NAD+ + H2O <=> 2-Oxoglutarate + NADH + H+ (R11768, EC 1.2.1.-). Catalysed by alpha-ketoglutaric semialdehyde dehydrogenase: JI59_19835.
D-Ribulose 5-phosphate <=> D-Xylulose 5-phosphate (R01529, EC 5.1.3.1). Catalysed by ribulose-phosphate 3-epimerase: JI59_11010.
